Transport, Inner Membrane in Sphingobium sp. SYK-6
Subsystem of KBase model GCF_000283515.1, a genome-scale metabolic model of Sphingobium sp. SYK-6. It holds 5 reactions and 5 genes.
The model file names no subsystems; reactions are grouped by the subsystem or pathway that their identifiers have in BiGG, VMH, KEGG or MetaCyc, so a group may be only a fragment of its pathway.

- H2O [cytosol] + ATP [cytosol] + Cbl [extracellular space] => ADP [cytosol] + Phosphate [cytosol] + H+ [cytosol] + Cbl [cytosol]. Cob(1)alamin transport via ABC system (EC 3.6.3.33), encoded by SLG_RS15180 and SLG_RS05280 and SLG_RS15190.
- L-Glutamate [extracellular space] + Na+ [extracellular space] <=> L-Glutamate [cytosol] + Na+ [cytosol]. Na+/glutamate symport, encoded by SLG_RS01010.
- H2O [cytosol] + ATP [cytosol] + BET [extracellular space] => ADP [cytosol] + Phosphate [cytosol] + H+ [cytosol] + BET [cytosol]. Glycine betaine transport via ABC system (EC 3.A.1.12.-), encoded by SLG_RS04535.
- H2O [cytosol] + ATP [cytosol] + L-Proline [extracellular space] => ADP [cytosol] + Phosphate [cytosol] + H+ [cytosol] + L-Proline [cytosol]. nonpolar-amino-acid-transporting ATPase (EC 3.6.3.22), encoded by SLG_RS04535.
- Mn2+ [extracellular space] + H+ [extracellular space] => Mn2+ [cytosol] + H+ [cytosol]. manganese transport in via proton symport (EC 2.A.55.-.-), no gene assigned.